# Apoptosis - fly - Anguilla anguilla (European eel)
KEGG pathway aang04214
Organism: Anguilla anguilla (European eel) (Eukaryotes > Animals > Fishes > other Teleostei)
The steps and any description are KEGG's general ones. This genome's genes are matched to them by orthology.
Class: Cellular Processes > Cell growth and death

Apoptosis, or programmed cell death, is a critical factor in homeostasis in all multicellular organisms, playing a crucial role in removing excess unwanted cells without stimulation of an immune response. Caspases are the central components of the apoptotic response. In Drosophila, Dark promotes activation of the initiator caspase Dronc. Drosophila inhibitor of apoptosis protein 1 (DIAP1) inhibits Dronc and the effector caspases Drice and Dcp-1. RHG family proteins such as Rpr, Hid, Grim, Sickle, and Jafrac-2 promote cell death, in part by disrupting DIAP1's ability to inhibit caspase activity. Proapoptotic proteins such as caspases and RHG proteins are regulated through multiple pathways. The Drosophila steroid hormone ecdysone mediates cell death by controling the up-regulation of a number of proapoptotic genes. Cytotoxic stress such as DNA damage can activate P53, which in turn induces the expression of RHG genes. Eiger can initiate cell death through an IAP-sensitive cell death pathway via JNK signaling. Hid, a member of the RHG family, is negatively regulated by the epidermal growth factor (EGF) receptor-dependent survival signaling and positively regulated by the tumor suppressors Hippo, Salvador, and Warts.

[Interactions and regulation (reference wiring, genes placed by orthology)]
prdx4 inhibits xiap.
xiap inhibits casp7/118231433 [CASP7] and 118236618 [TRAF4].
casp7/118231433 [CASP7] inhibits btf3 group (btf3, btf3l4, 118229012 [EGD1], 118237082 [EGD1]), lmnb1 group (lmnb1, lmnb2, lmnl3, 118206932 [LMNB]) and parp1.
118236618 [TRAF4] activates map3k5/si:ch211-1i11.3.
map3k5/si:ch211-1i11.3 indirectly activates mapk10 group (mapk10, mapk8a, mapk8b, mapk9, 118236139 [JNK]).
mapk10 group activates june/jun by phosphorylation.
june/jun induces expression of dusp10.
dusp10 inhibits mapk10 group.
eif2ak3 activates atf4b/atf4a.
atf4b/atf4a inhibits and represses expression of xiap.
118227649 [HTRA2]/118231742 [HTRA2] inhibits xiap.
casp20/118214013 [CASP8]/118222448 [CASP8] activates casp7/118231433 [CASP7].
egfra/118225251 [EGFR] activates zgc:55558/118218999 [KRAS].
zgc:55558/118218999 [KRAS] activates braf/118232005 [BRAF].
braf/118232005 [BRAF] activates mapk1/mapk3/118220249 [ERK].
The complex of 118230831 [STK3]/118234538 [STK3] + sav1 + lats2/lats1 inhibits and represses expression of xiap.
atm activates tp63/118229194 [TP63].
atr activates tp63/118229194 [TP63].
traf6 activates the complex of tab2/118237107 [MAP3K7IP2] + map3k7/118208640 [MAP3K7].
map3k7/118208640 [MAP3K7] activates map2k7 by phosphorylation.
map2k7 activates mapk10 group by phosphorylation.

[Genes]
btf3 (118213132): nascent polypeptide-associated complex subunit beta [K01527]
btf3l4 (118226256): nascent polypeptide-associated complex subunit beta [K01527]
118229012: nascent polypeptide-associated complex subunit beta [K01527]
118237082: nascent polypeptide-associated complex subunit beta [K01527]
apaf1 (118231849): apoptotic protease-activating factor 1 isoform X1 [K02084]
boka (118226490): Bcl-2-related ovarian killer protein [K02561]
118230710: Bcl-2-related ovarian killer protein [K02561]
traf6 (118215287): TNF receptor-associated factor 6 [K03175; EC 2.3.2.27]
prdx4 (118234843): peroxiredoxin 2/4 [K03386; EC 1.11.1.24]
118225251: epidermal growth factor receptor-like isoform X1 [K04361; EC 2.7.10.1]
egfra (118234624): epidermal growth factor receptor [K04361; EC 2.7.10.1]
braf (118219026): serine/threonine-protein kinase B-raf isoform X1 [K04365; EC 2.7.11.1]
118232005: serine\/threonine-protein kinase B-raf-like [K04365; EC 2.7.11.1]
mapk1 (118206414): mitogen-activated protein kinase 1 [K04371; EC 2.7.11.24]
mapk3 (118216741): mitogen-activated protein kinase 3 [K04371; EC 2.7.11.24]
118220249: mitogen-activated protein kinase 1-like isoform X1 [K04371; EC 2.7.11.24]
atf4b (118217257): activating transcription factor 4b isoform X1 [K04374]
atf4a (118220191): cyclic AMP-dependent transcription factor ATF-4 [K04374]
casp7 (118220445): caspase-7 [K04397; EC 3.4.22.60]
118231433: caspase 7 [K04397; EC 3.4.22.60]
118214013: caspase 8 [K04398; EC 3.4.22.61]
casp20 (118214015): caspase 20, apoptosis-related cysteine peptidase isoform X1 [K04398; EC 3.4.22.61]
118222448: caspase 8 [K04398; EC 3.4.22.61]
tab2 (118230136): TGF-beta-activated kinase 1 and MAP3K7-binding protein 2 isoform X1 [K04404]
118237107: TAK1-binding protein 2 [K04404]
118230831: serine\/threonine-protein kinase 3 [K04412]
118234538: serine\/threonine-protein kinase 3-like isoform X1 [K04412]
si:ch211-1i11.3 (118222942): mitogen-activated protein kinase kinase kinase 5 isoform X1 [K04426; EC 2.7.11.25]
map3k5 (118230513): mitogen-activated protein kinase kinase kinase 5 [K04426; EC 2.7.11.25]
118208640: mitogen-activated protein kinase kinase kinase 7-like isoform X1 [K04427; EC 2.7.11.25]
map3k7 (118230511): mitogen-activated protein kinase kinase kinase 7 isoform X1 [K04427; EC 2.7.11.25]
map2k7 (118218059): dual specificity mitogen-activated protein kinase kinase 7 isoform X1 [K04431; EC 2.7.12.2]
mapk10 (118212863): mitogen-activated protein kinase 10 isoform X1 [K04440; EC 2.7.11.24]
mapk8a (118217861): mitogen-activated protein kinase 8 isoform X1 [K04440; EC 2.7.11.24]
mapk8b (118220848): mitogen-activated protein kinase 8 isoform X1 [K04440; EC 2.7.11.24]
mapk9 (118223663): mitogen-activated protein kinase 9 isoform X1 [K04440; EC 2.7.11.24]
118236139: mitogen-activated protein kinase 9-like [K04440; EC 2.7.11.24]
june (118212138): LOW QUALITY PROTEIN: junE proto-oncogene, AP-1 transcription factor subunit [K04448]
jun (118226519): transcription factor AP-1 [K04448]
xiap (118224103): E3 ubiquitin-protein ligase XIAP [K04725; EC 2.3.2.27]
aifm1 (118235791): apoptosis-inducing factor 1, mitochondrial isoform X1 [K04727; EC 1.-.-.-]
atm (118210103): serine-protein kinase ATM [K04728; EC 2.7.11.1]
tspo (118208614): translocator protein [K05770]
mfn2 (118207810): mitofusin 2 [K06030; EC 3.6.5.-]
atr (118230329): serine/threonine-protein kinase ATR [K06640; EC 2.7.11.1]
118206932: lamin-B1-like [K07611]
lmnb1 (118213354): lamin-B1 [K07611]
lmnb2 (118224914): lamin-B2 [K07611]
lmnl3 (118228463): lamin L3 isoform X1 [K07611]
zgc:55558 (118216525): GTPase HRas [K07827]
118218999: GTPase KRas [K07827]
118217316: mitochondrial Rho GTPase 1 [K07870; EC 3.6.5.-]
rhot1b (118221205): mitochondrial Rho GTPase 1 [K07870; EC 3.6.5.-]
118227649: serine protease HTRA2, mitochondrial-like [K08669; EC 3.4.21.108]
118231742: serine protease HTRA2, mitochondrial-like [K08669; EC 3.4.21.108]
118214291: cytochrome c [K08738]
118223870: cytochrome c [K08738]
118233400: cytochrome c [K08738]
lats2 (118214246): serine\/threonine-protein kinase LATS2 [K08791; EC 2.7.11.1]
lats1 (118229926): serine\/threonine-protein kinase LATS1 [K08791; EC 2.7.11.1]
eif2ak3 (118226796): eukaryotic translation initiation factor 2-alpha kinase 3 [K08860; EC 2.7.11.1]
118236618: TNF receptor-associated factor 4 [K09848]
tp63 (118224491): tumor protein p63 [K10149]
118229194: tumor protein p63 [K10149]
birc6 (118218320): baculoviral IAP repeat-containing protein 6 [K10586; EC 2.3.2.23]
sav1 (118221424): scaffold protein salvador [K16686]
118219268: dynamin-1-like protein isoform X1 [K17065; EC 3.6.5.5]
dnm1l (118232319): dynamin-1-like protein isoform X1 [K17065; EC 3.6.5.5]
si:dkey-32e23.4 (118237280): dynamin-1-like protein isoform X1 [K17065; EC 3.6.5.5]
dusp10 (118230608): dual specificity protein phosphatase 10 isoform X1 [K20216; EC 3.1.3.16, 3.1.3.48]
parp1 (118230631): poly [ADP-ribose] polymerase 1 [K24070; EC 2.4.2.30]
